IMP biosynthesis via salvage pathway in Photobacterium lipolyticum

Class: Purine metabolism. Proteins placed by automatic annotation (unreviewed entries).

Sub-pathway: IMP from hypoxanthine
Step 1 of 1: hypoxanthine phosphoribosyltransferase (EC 2.4.2.8). Genes: hpt (C9I89_12645, A0A2T3MXN1)
  GMP + diphosphate = guanine + 5-phospho-alpha-D-ribose 1-diphosphate [RHEA:25424]
  IMP + diphosphate = hypoxanthine + 5-phospho-alpha-D-ribose 1-diphosphate [RHEA:17973]

Sub-pathway: IMP from inosine
Step 1 of 1: inosine kinase (EC 2.7.1.73). Genes: gsk (C9I89_01945, A0A2T3N4Z0)
  inosine + ATP = IMP + ADP + H(+) [RHEA:21140]
  guanosine + ATP = GMP + ADP + H(+) [RHEA:27710]
Step 1 of 1: inosine kinase (EC 2.7.1.73). Genes: gsk (C9I89_06730, A0A2T3N1M2)
  guanosine + ATP = GMP + ADP + H(+) [RHEA:27710]
  inosine + ATP = IMP + ADP + H(+) [RHEA:21140]
